Riboflavin metabolism - Bradyrhizobium ontarionense
KEGG pathway boy00740
Organism: Bradyrhizobium ontarionense (Prokaryotes > Bacteria > Alphaproteobacteria > Bradyrhizobium)
Projected from a reference pathway through KEGG orthologs, so not all of it need apply to this organism.
Only part of this genome's gene assignments is listed here.
Class: Metabolism > Metabolism of cofactors and vitamins

Reactions:
* GTP => 2,5-Diamino-6-(5-phospho-D-ribosylamino)pyrimidin-4(3H)-one. GTP + 4 H2O <=> Formate + 2,5-Diamino-6-(5-phospho-D-ribosylamino)pyrimidin-4(3H)-one + 2 Orthophosphate (R00425, EC 3.5.4.25). Catalysed by 3,4-dihydroxy 2-butanone 4-phosphate synthase / GTP cyclohydrolase II: ribB (LQG66_13420).
* 2,5-Diamino-6-(5-phospho-D-ribosylamino)pyrimidin-4(3H)-one => 5-Amino-6-(5'-phosphoribosylamino)uracil. 2,5-Diamino-6-(5-phospho-D-ribosylamino)pyrimidin-4(3H)-one + H2O <=> 5-Amino-6-(5'-phosphoribosylamino)uracil + Ammonia (R03459, EC 3.5.4.26). Catalysed by diaminohydroxyphosphoribosylaminopyrimidine deaminase / 5-amino-6-(5-phosphoribosylamino)uracil reductase: ribD (LQG66_07520).
* 5-Amino-6-(5'-phosphoribosylamino)uracil => 5-Amino-6-(5'-phospho-D-ribitylamino)uracil. 5-Amino-6-(5'-phospho-D-ribitylamino)uracil + NADP+ <=> 5-Amino-6-(5'-phosphoribosylamino)uracil + NADPH + H+ (R03458, EC 1.1.1.193). Catalysed by diaminohydroxyphosphoribosylaminopyrimidine deaminase / 5-amino-6-(5-phosphoribosylamino)uracil reductase: ribD.
* D-Ribulose 5-phosphate => L-3,4-Dihydroxybutan-2-one 4-phosphate. D-Ribulose 5-phosphate <=> L-3,4-Dihydroxybutan-2-one 4-phosphate + Formate (R07281, EC 4.1.99.12). Catalysed by 3,4-dihydroxy 2-butanone 4-phosphate synthase / GTP cyclohydrolase II: ribB.
* Reduced FMN => Dimethylbenzimidazole. Reduced FMN + Oxygen <=> Dimethylbenzimidazole + D-Erythrose 4-phosphate + H2O (R09083, EC 1.13.11.79). Catalysed by 5,6-dimethylbenzimidazole synthase: bluB (LQG66_37030).
* Dimethylallyl phosphate + Reduced FMN => Prenylated FMNH2. Dimethylallyl phosphate + Reduced FMN <=> Prenylated FMNH2 + Orthophosphate (R11225, EC 2.5.1.129). Catalysed by flavin prenyltransferase: LQG66_17590.
* FMN => Reduced FMN. Reduced FMN + NADP+ <=> FMN + NADPH + H+ (R05706, EC 1.5.1.38). Catalysed by FMN reductase: LQG66_01175.
